MapMan bin: Polyamine metabolism > putrescine biosynthesis > plastidial/nuclear pathway > agmatine iminohydrolase
Species: Marchantia polymorpha
Database: MapMan bin assignment (MapMan store resource 538)
Identifier: 8.1.1.2
Parent bin: Polyamine metabolism > putrescine biosynthesis > plastidial/nuclear pathway

Genes assigned to this bin (1):
- mapoly0016s0188
